# Phenylalanine metabolism - Thermacetogenium phaeum
KEGG pathway tpz00360
Organism: Thermacetogenium phaeum (Prokaryotes > Bacteria > Clostridia > Thermacetogenium)
The steps and any description are KEGG's general ones. This genome's genes are matched to them by orthology.
Class: Metabolism > Amino acid metabolism

Reactions:
Phenylacetic acid => Phenylacetyl-CoA. ATP + Phenylacetic acid + CoA <=> AMP + Diphosphate + Phenylacetyl-CoA (R02539, EC 6.2.1.30). Catalysed by phenylacetate-CoA ligase: paaK2 (Tph_c23800), paaK1 (Tph_c12510).
Phenylpyruvate <=> L-Phenylalanine. L-Phenylalanine + 2-Oxoglutarate <=> Phenylpyruvate + L-Glutamate (R00694, EC 2.6.1.9). Catalysed by histidinol-phosphate aminotransferase: hisC (Tph_c15020).
